A KEGG organism pathway
Organism: Marinobacter alkaliphilus (Prokaryotes > Bacteria > other Gammaproteobacteria > Marinobacter)
Derived from the reference map by orthology, which does not show that the pathway is active here.

Reactions
Formamide => Ammonia. Formamide + H2O <=> Formate + Ammonia (R00524, EC 3.5.1.49). Catalysed by formamidase: PBN92_19595.
L-Asparagine => L-Aspartate. L-Asparagine + H2O <=> L-Aspartate + Ammonia (R00485, EC 3.5.1.1). Catalysed by L-asparaginase: PBN92_18235.
3-Cyano-L-alanine => gamma-Glutamyl-beta-cyanoalanine. 3-Cyano-L-alanine + L-Glutamate <=> gamma-Glutamyl-beta-cyanoalanine + H2O (R03970, EC 2.3.2.2). Catalysed by gamma-glutamyltranspeptidase / glutathione hydrolase: ggt (PBN92_11535).
3-Aminopropiononitrile => gamma-Glutamyl-beta-aminopropiononitrile. 3-Aminopropiononitrile + L-Glutamate <=> gamma-Glutamyl-beta-aminopropiononitrile + H2O (R03971, EC 2.3.2.2). Catalysed by gamma-glutamyltranspeptidase / glutathione hydrolase: ggt.
Glycine <=> L-Serine. 5,10-Methylenetetrahydrofolate + Glycine + H2O <=> Tetrahydrofolate + L-Serine (R00945, EC 2.1.2.1). Catalysed by glycine hydroxymethyltransferase: PBN92_03740.

This pathway is Cyanoamino acid metabolism - Marinobacter alkaliphilus.
KEGG pathway mall00460
Class: Metabolism > Metabolism of other amino acids
